UDP-alpha-D-glucuronate biosynthesis in Vreelandella nigrificans

Class: Nucleotide-sugar biosynthesis. Proteins placed by automatic annotation (unreviewed entries).

Sub-pathway: UDP-alpha-D-glucuronate from UDP-alpha-D-glucose
Step 1 of 1: UDP-glucose 6-dehydrogenase (EC 1.1.1.22). Genes: CPA45_22250 (A0A2A4HF62)
  UDP-alpha-D-glucose + 2 NAD(+) + H2O = UDP-alpha-D-glucuronate + 2 NADH + 3 H(+) [RHEA:23596]
